Pathway: Other glycan degradation - Microbacterium aurantiacum
KEGG pathway mcw00511
Organism: Microbacterium aurantiacum (Prokaryotes > Bacteria > Actinomycetota > Microbacterium)
Genes are placed on KEGG's reference pathway by orthology. The organism may not use every step.
Only part of this genome's gene assignments is listed here.
Class: Metabolism > Glycan biosynthesis and metabolism

[Genes]
- A8L33_01000: beta-galactosidase [K01190; EC 3.2.1.23]
